16bestgem Pylaiella littoralis: protein S-nitrosylation and denitrosylation
Organism: Pylaiella littoralis
3 reactions and 2 genes.

- a [protein] 3-nitrosothio-L-alanine + glutathione <-> a [protein]-L-cysteine + S-nitrosoglutathione in the cytosol. RXN-17887, no gene assigned.
- S-nitrosoglutathione + NADH + H+ -> S-(hydroxysulfenamide)glutathione + NAD+ in the cytosol. RXN-17884, encoded by (P_littoralis_Contig428_19_2) or (P_littoralis_Contig270_70_1).
- S-(hydroxysulfenamide)glutathione + glutathione -> glutathione disulfide + hydroxylamine in the cytosol. RXN-17886, no gene assigned.